Carbohydrate-active enzymes of one genome, by CAZy family (locus or protein name [GenBank protein]).
Glycoside Hydrolases (GH) in 43 proteins; GlycosylTransferases (GT) in 41 proteins; Polysaccharide Lyases (PL) in 3 proteins; Carbohydrate Esterases (CE) in 7 proteins; Auxiliary Activitys (AA) in 1 proteins; Carbohydrate-Binding Modules (CBM) in 19 proteins

GH1 (4): LUA14_20155 [UHH02830.1]; LUA14_11145 (BglA) [UHH01182.1]; LUA14_01755 [UHH03330.1]; LUA14_06525 (LacG) [UHH04176.1]
GH3 (1): LUA14_01065 [UHH03207.1]
GH4 (3): LUA14_15725 (MelA) [UHH02027.1]; LUA14_04250 (GlvA) [UHH03771.1]; LUA14_20085 (LicH) [UHH02817.1]
GH5+CBM3 (1): LUA14_10510 [UHH04931.1]
GH11 (1): LUA14_19100 (XynA) [UHH02633.1]
GH13 (3): LUA14_04060 (TreC) [UHH03736.1]; LUA14_16260 [UHH02102.1]; LUA14_01510 [UHH03284.1]
GH13+CBM26 (1): LUA14_01600 [UHH03302.1]
GH16 (1): LUA14_20300 [UHH02858.1]
GH23 (3): LUA14_05940 [UHH04069.1]; LUA14_10895 [UHH01137.1]; LUA14_09350 [UHH04713.1]
GH26 (1): LUA14_20170 [UHH02833.1]
GH30 (2): LUA14_10530 [UHH04935.1]; LUA14_11140 [UHH01181.1]
GH32 (3): LUA14_18145 [UHH02453.1]; LUA14_19850 [UHH02776.1]; LUA14_21100 [UHH03002.1]
GH43 (2): LUA14_15050 [UHH01898.1]; LUA14_20465 [UHH02889.1]
GH43+CBM6 (1): LUA14_10535 [UHH04936.1]
GH43+CBM91 (1): LUA14_10140 (XynB) [UHH04863.1]
GH46 (1): LUA14_17095 (CsN) [UHH02257.1]
GH51 (2): LUA14_14895 [UHH01869.1]; LUA14_15005 [UHH01890.1]
GH53 (1): LUA14_06495 [UHH04171.1]
GH68 (1): LUA14_21095 [UHH03001.1]
GH73 (2): LUA14_16175 [UHH02088.1]; LUA14_18695 [UHH02555.1]
GH113 (1): LUA14_09340 [UHH04711.1]
GH126 (1): LUA14_02230 [UHH03417.1]
GH171 (1): LUA14_01060 [UHH03206.1]
GHnc (3): LUA14_09330 [UHH04709.1]; LUA14_04265 [UHH03774.1]; LUA14_11920 [UHH01314.1]
GT1 (3): LUA14_11050 [UHH01167.1]; LUA14_03105 [UHH03569.1]; LUA14_06590 [UHH05011.1]
GT2 (14): LUA14_07085 [UHH04280.1]; LUA14_18015 [UHH02430.1]; LUA14_03820 [UHH03693.1]; LUA14_06950 [UHH04255.1]; LUA14_19820 [UHH02770.1]; LUA14_18040 [UHH02435.1]; LUA14_18025 [UHH02432.1]; LUA14_11270 [UHH01203.1]; LUA14_02245 [UHH03420.1]; LUA14_18720 [UHH02560.1]; LUA14_04415 [UHH03803.1]; LUA14_19790 [UHH02764.1]; LUA14_03855 [UHH03700.1]; LUA14_18595 [UHH02535.1]
GT4 (8): LUA14_18045 [UHH02436.1]; LUA14_18675 [UHH02551.1]; LUA14_21025 [UHH02988.1]; LUA14_18615 [UHH02539.1]; LUA14_18035 [UHH02434.1]; LUA14_21040 [UHH02991.1]; LUA14_18590 [UHH02534.1]; LUA14_12365 (BshA) [UHH01400.1]
GT8 (1): LUA14_20040 [UHH02809.1]
GT26 (1): LUA14_18685 [UHH02553.1]
GT28 (2): LUA14_11610 [UHH01259.1]; LUA14_08135 (MurG) [UHH04479.1]
GT51 (4): LUA14_12295 [UHH01386.1]; LUA14_19530 [UHH02716.1]; LUA14_16380 [UHH02126.1]; LUA14_05285 [UHH03949.1]
GT119 (4): LUA14_19890 [UHH02784.1]; LUA14_08130 (SpovE) [UHH04478.1]; LUA14_19055 (FtsW) [UHH02625.1]; LUA14_07945 [UHH04442.1]
GT122 (1): LUA14_18030 [UHH02433.1]
GTnc (3): LUA14_03815 [UHH03692.1]; LUA14_03825 [UHH03694.1]; LUA14_19760 [UHH02759.1]
PL1 (2): LUA14_20400 [UHH02878.1]; LUA14_03905 [UHH03709.1]
PL9 (1): LUA14_18440 [UHH02505.1]
CE4 (4): LUA14_08865 [UHH04620.1]; LUA14_14095 [UHH01722.1]; LUA14_04170 (PdaA) [UHH03757.1]; LUA14_00945 (PdaB) [UHH03197.1]
CE7 (1): LUA14_01670 (CaH) [UHH03315.1]
CE9 (1): LUA14_18345 (NagA) [UHH02487.1]
CE14 (1): LUA14_12370 (Bshb1) [UHH01401.1]
AA10 (1): LUA14_10230 [UHH04878.1]
CBM50 (9): LUA14_14555 (SafA) [UHH01807.1]; LUA14_11875 [UHH01306.1]; LUA14_06905 [UHH04246.1]; LUA14_12645 [UHH01456.1]; LUA14_06705 [UHH04210.1]; LUA14_07515 [UHH05020.1]; LUA14_14695 [UHH01834.1]; LUA14_06840 [UHH04235.1]; LUA14_06395 [UHH04155.1]
CBM50+CBM50 (2): LUA14_10925 [UHH01143.1]; LUA14_04940 [UHH03883.1]
CBM50+CBM50+CBM50+CBM50 (1): LUA14_11045 [UHH01166.1]
CBM50+CBM50+CBM50+CBM50+CBM50 (1): LUA14_04915 [UHH03879.1]
CBM50+CBM50+GH18 (2): LUA14_00115 [UHH04947.1]; LUA14_07135 [UHH04290.1]

Together, these records describe Bacillus amyloliquefaciens LS1-002-014s.